One subsystem of EMBL GEMs Legionella moravica DSM 19234, a genome-scale metabolic model of Legionella moravica DSM 19234: 6 reactions and 5 genes.
The model file names no subsystems; reactions are grouped by the subsystem or pathway that their identifiers have in BiGG, VMH, KEGG or MetaCyc, so a group may be only a fragment of its pathway.

1. Alanine racemase, EC 5.1.1.1
   L-Alanine ⇌ D-Alanine  (cytosol)
   Genes: WP_028385047.1

2. L-alanine transaminase, EC 2.6.1.2
   2-Oxoglutarate + L-Alanine ⇌ L-Glutamate + Pyruvate  (cytosol)
   Genes: WP_028384566.1

3. Aspartate transaminase, EC 2.6.1.1
   2-Oxoglutarate + L-Aspartate ⇌ L-Glutamate + Oxaloacetate  (cytosol)
   Genes: WP_028384023.1

4. L-asparaginase, EC 3.5.1.38
   L-Asparagine + H2O → L-Aspartate + Ammonium  (cytosol)
   Genes: WP_028382798.1

5. L-aspartate oxidase, EC 1.4.3.2
   L-Aspartate + H2O + O2 → Hydrogen peroxide + Ammonium + Oxaloacetate  (cytosol)
   Genes: WP_028385096.1

6. L-asparaginase, EC 3.5.1.38
   L-Asparagine + H2O → L-Aspartate + Ammonium  (periplasm)
   Genes: WP_028382798.1

Subsystem: Alanine and Aspartate Metabolism